MapMan bin: Secondary metabolism > betaines > glycinebetaine biosynthesis > betaine-aldehyde dehydrogenase
Species: Marchantia polymorpha
Database: MapMan bin assignment (MapMan store resource 538)
Identifier: 9.3.1.2
Parent bin: Secondary metabolism > betaines > glycinebetaine biosynthesis

Genes assigned to this bin (1):
- mapoly0039s0054
